# Protein homeostasis > ubiquitin-proteasome system > membrane-associated protein degradation > ER-associated protein degradation (ERAD) > HRD1 E3 ubiquitin ligase complex > substrate recruitment component OS9

Organism: Beta vulgaris
Source: MapMan bin assignment (PLAZA 5.0)

Genes assigned to this bin (1):
- EL10Ac8g18781

Identifier: 19.2.4.2.1.4
Parent bin: Protein homeostasis > ubiquitin-proteasome system > membrane-associated protein degradation > ER-associated protein degradation (ERAD) > HRD1 E3 ubiquitin ligase complex
